Asparagine biosynthesis in Pseudolysobacter antarcticus AQ6-296

Genome GCF_004168365.1 (Gammaproteobacteria); 1 of 2 orthologous groups present.

- AsnB, Asparagine synthetase B (glutamine-hydrolyzing) (COG0367; EC 6.3.5.4): ELE36_RS09510 (WP_129832840.1, 621 aa)
Not found in this genome: AsnA (COG2502)
